One subsystem of Gut microbiome atlas model msp_1419, a genome-scale metabolic model of unclassified Sutterella (metagenomic species pangenome msp_1419): 10 reactions.
The model file names no subsystems; reactions are grouped by the subsystem or pathway that their identifiers have in BiGG, VMH, KEGG or MetaCyc, so a group may be only a fragment of its pathway.

- ATP + Toxopyrimidine → ADP + 4-Amino-5-phosphomethyl-2-methylpyrimidine in the cytosol. ATP:4-amino-5-hydroxymethyl-2-methylpyrimidine 5-phosphotransferase (EC 2.7.1.49), no gene assigned.
- ATP + 4-Amino-5-phosphomethyl-2-methylpyrimidine ⇌ ADP + 4-Amino-2-methyl-5-diphosphomethylpyrimidine in the cytosol. ATP:4-amino-2-methyl-5-phosphomethylpyrimidine phosphotransferase (EC 2.7.4.7), no gene assigned.
- H+ + 4-Methyl-5--2-phosphoethyl-thiazole + 4-Amino-2-methyl-5-diphosphomethylpyrimidine ⇌ PPi + Thiamine phosphate in the cytosol. 2-Methyl-4-amino-5-hydroxymethylpyrimidine-diphosphate:4-methyl-5- (EC 2.5.1.3), no gene assigned.
- ATP + Thiamine phosphate ⇌ ADP + TPP in the cytosol. ATP:thiamin-phosphate phosphotransferase (EC 2.7.4.16), no gene assigned.
- H2O + TPP → Phosphate + H+ + Thiamine phosphate in the cytosol. Thiamin diphosphate phosphohydrolase (EC 3.6.1.15), no gene assigned.
- H2O + Thiamine phosphate → Phosphate + H+ + Thiamin in the cytosol. thiamin phosphatase, extracellular (EC 3.1.3.-, 3.1.3.2), no gene assigned.
- ATP + Thiamin → AMP + TPP in the cytosol. ATP:thiamin pyrophosphotransferase (EC 2.7.6.2), no gene assigned.
- ATP + TPP ⇌ ADP + Thiamin triphosphate in the cytosol. ATP:thiamin pyrophosphotransferase (EC 2.7.4.15, 2.7.6.2), no gene assigned.
- Pyruvate + H+ + Glyceraldehyde3-phosphate → CO2 + 1-deoxy-D-xylulose5-phosphate in the cytosol. 1-Deoxy-D-xylulose-5-phosphate pyruvate-lyase (carboxylating) (EC 2.2.1.7), no gene assigned.
- L-Cysteine + C15811 ⇌ L-Alanine + C15812 in the cytosol. L-cysteine:[ThiI] sulfurtransferase (EC 2.8.1.7), no gene assigned.

Subsystem: Thiamine metabolism